LPS core biosynthesis in Tenacibaculum soleae

Class: Bacterial outer membrane biogenesis. Proteins placed by automatic annotation (unreviewed entries).

Member: lipid IVA 3-deoxy-D-manno-octulosonic acid transferase (EC 2.4.99.12). Genes: BA195_04000 (A0A1B9Y225)
  lipid IVA (E. coli) + CMP-3-deoxy-beta-D-manno-octulosonate = alpha-Kdo-(2->6)-lipid IVA (E. coli) + CMP + H(+) [RHEA:28066]
